Organism: Actinidia chinensis

Inferred computationally, by protein orthology, from the curated rice pathway; names of forms and residue numbers follow that pathway's proteins.

Steps, following the curated links (steps without a link are placed after those that make their inputs):

Step 1: geranylgeranyl diphosphate->syn-copalyl diphosphate
Inputs: geranylgeranyl diphosphate
Outputs: syn-copalyl diphosphate
Takes place in: plastid stroma
Catalyst: CEY00_Acc15182
Where:
  geranylgeranyl diphosphate = 2-trans,6-trans,10-trans-geranylgeranyl diphosphate
  syn-copalyl diphosphate = 5alpha,9beta,10alpha-labda-8(20),13-dien-15-yl diphosphate
Followed by: step 2

Step 2: syn-copalyl diphosphate->9beta-pimara-7,15-diene
Inputs: syn-copalyl diphosphate
Outputs: 9beta-pimara-7,15-diene
Takes place in: plastid stroma
Catalyst: CEY00_Acc33493

Step 3: 3beta-Hydroxy-9beta-pimara-7,15-diene-19,6beta-olide->momilactone A
Inputs: 3beta-Hydroxy-9beta-pimara-7,15-diene-19,6beta-olide
Outputs: momilactone A
Takes place in: plastid stroma
Catalyst: CEY00_Acc13381

Genes (3): CEY00_Acc13381, CEY00_Acc15182, CEY00_Acc33493

These steps make up the pathway: Momilactone biosynthesis
Plant Reactome R-ACH-1119308; GO: diterpene phytoalexin biosynthetic process (GO:0051502)

Part of: Secondary metabolism